A KEGG organism pathway
Organism: Edaphobacter sp. 12200R-103 (Prokaryotes > Bacteria > Acidobacteriota > Edaphobacter)
Derived from the reference map by orthology, which does not show that the pathway is active here.

Reactions
  Cephalosporin C => (7R)-7-(5-Carboxy-5-oxopentanoyl)aminocephalosporinate. Cephalosporin C + H2O + Oxygen <=> (7R)-7-(5-Carboxy-5-oxopentanoyl)aminocephalosporinate + Ammonia + Hydrogen peroxide (R07400, EC 1.4.3.3). Catalysed by D-amino-acid oxidase: GWR55_00010.
  Penicillin => 6-Aminopenicillanate. Penicillin + H2O <=> Carboxylate + 6-Aminopenicillanate (R02170, EC 3.5.1.11). Catalysed by penicillin G amidase: GWR55_00200.
  Penicillin => Penicilloic acid. Penicillin + H2O <=> Penicilloic acid (R06363, EC 3.5.2.6). Catalysed by beta-lactamase class A: bla (GWR55_12540).

Name of this pathway: Penicillin and cephalosporin biosynthesis - Edaphobacter sp. 12200R-103
KEGG pathway eda00311
Class: Metabolism > Biosynthesis of other secondary metabolites
